Valine, leucine and isoleucine biosynthesis - Caloenas nicobarica (Nicobar pigeon)
KEGG pathway cnic00290
Organism: Caloenas nicobarica (Nicobar pigeon) (Eukaryotes > Animals > Birds > other Neoaves)
The steps and any description are KEGG's general ones. This genome's genes are matched to them by orthology.
Only part of this genome's gene assignments is listed here.
Class: Metabolism > Amino acid metabolism

Reactions:
3-Methyl-2-oxobutanoic acid => L-Valine. L-Valine + 2-Oxoglutarate <=> 3-Methyl-2-oxobutanoic acid + L-Glutamate (R01214, EC 2.6.1.42). Catalysed by branched-chain amino acid aminotransferase: BCAT1 (135988508).
(S)-3-Methyl-2-oxopentanoic acid => L-Isoleucine. L-Isoleucine + 2-Oxoglutarate <=> (S)-3-Methyl-2-oxopentanoic acid + L-Glutamate (R02199, EC 2.6.1.42). Catalysed by branched-chain amino acid aminotransferase: BCAT1.
L-Threonine => 2-Oxobutanoate. L-Threonine <=> 2-Oxobutanoate + Ammonia (R00996, EC 4.3.1.19). Catalysed by threonine dehydratase: 135990657; L-serine/L-threonine ammonia-lyase: SDSL (135995291).
L-Leucine <=> 4-Methyl-2-oxopentanoate. L-Leucine + 2-Oxoglutarate <=> 4-Methyl-2-oxopentanoate + L-Glutamate (R01090, EC 2.6.1.42). Catalysed by branched-chain amino acid aminotransferase: BCAT1.
